Organism: Digitaria exilis
Source: MapMan bin assignment (PLAZA 5.0)

Genes assigned to this bin (1):
- Dexi6B01G0015720

MapMan bin: RNA biosynthesis > RNA polymerase II-dependent transcription > transcription elongation > ELONGATOR transcription elongation complex > component ELP2
Identifier: 15.3.5.2.2
Parent bin: RNA biosynthesis > RNA polymerase II-dependent transcription > transcription elongation > ELONGATOR transcription elongation complex
